Alanine and aspartate metabolism in Corynebacteriumruchotii ATCC 14266
Subsystem of AGORA2 Corynebacteriumruchotii ATCC 14266, a genome-scale metabolic model of Corynebacteriumruchotii ATCC 14266, version 2.01. It holds 7 reactions and 6 genes.
Reactions are grouped by the subsystem they have in other AGORA2 strains.

1. Alanine dehydrogenase (EC 1.4.1.1)
   L-alanine + H2O + NAD+ <-> H+ + NADH + Ammonium + Pyruvate  (cytoplasm)
   Genes: HMPREF0299_RS10790

2. Alanine Racemase, EC 5.1.1.1
   L-alanine <-> D-alanine  (cytoplasm)
   Genes: HMPREF0299_RS01940

3. D-alanine--D-alanine ligase (EC 6.3.2.4)
   2 D-alanine + ATP -> ADP + D-Alanyl-D-alanine + H+ + phosphate  (cytoplasm)

4. L-Asparagine Amidohydrolase / Cyanoamino Acid Metabolism / Nitrogen Metabolism Ec:3.5.1.1 Ec:3.5.1.38
   L-asparagine + H2O -> L-aspartate + Ammonium  (cytoplasm)
   Genes: HMPREF0299_RS07485

5. Argininosuccinate Synthase, EC 6.3.4.5
   L-aspartate + ATP + L-citrulline -> AMP + N(omega)-(L-Arginino)succinate + H+ + Diphosphate  (cytoplasm)
   Genes: HMPREF0299_RS10315

6. Argininosuccinate Lyase, EC 4.3.2.1
   N(omega)-(L-Arginino)succinate <-> L-arginine + Fumarate  (cytoplasm)
   Genes: HMPREF0299_RS10310

7. L-aspartase, EC 4.3.1.1
   L-aspartate -> Fumarate + Ammonium  (cytoplasm)
   Genes: HMPREF0299_RS05550

Genes: HMPREF0299_RS10790, HMPREF0299_RS01940, HMPREF0299_RS10310, HMPREF0299_RS10315, HMPREF0299_RS05550, HMPREF0299_RS07485